Protein modification > phosphorylation > TKL protein kinase superfamily > RLCK-IX receptor-like protein kinase families > receptor-like protein kinase (RLCK-IXa)
Oryza sativa ssp. japonica, MapMan bin assignment (PLAZA 5.0)

Identifier: 18.4.1.39.1
Parent bin: Protein modification > phosphorylation > TKL protein kinase superfamily > RLCK-IX receptor-like protein kinase families

Genes assigned to this bin (3):
- LOC4326796 (probable leucine-rich repeat receptor-like protein kinase At5g49770)
- LOC4326937 (probable serine/threonine-protein kinase PBL7)
- LOC4338590 (probable receptor-like protein kinase At2g39360)
